Organism: Avicennia marina
Source: MapMan bin assignment (PLAZA 5.0)

Genes assigned to this bin (1):
- MSTRG.6613

MapMan bin: RNA processing > organelle machinery > post-transcriptional gene expression regulation > plastidial RNA processing factor (PPR287)
Identifier: 16.11.5.6
Parent bin: RNA processing > organelle machinery > post-transcriptional gene expression regulation
